Pathway: Cysteine and methionine metabolism - Corynebacterium singulare
KEGG pathway csx00270
Organism: Corynebacterium singulare (Prokaryotes > Bacteria > Actinomycetota > Corynebacterium)
Genes are placed on KEGG's reference pathway by orthology. The organism may not use every step.
Class: Metabolism > Amino acid metabolism

Cysteine and methionine are sulfur-containing amino acids. Cysteine is synthesized from serine through different pathways in different organism groups. In bacteria and plants, cysteine is converted from serine (via acetylserine) by transfer of hydrogen sulfide. In animals, methionine-derived homocysteine is used as sulfur source and its condensation product with serine (cystathionine) is converted to cysteine. Cysteine is metabolized to pyruvate in multiple routes. Methionine is an essential amino acid, which animals cannot synthesize. In bacteria and plants, methionine is synthesized from aspartate. S-Adenosylmethionine (SAM), synthesized from methionine and ATP, is a methyl group donor in many important transfer reactions including DNA methylation for regulation of gene expression. SAM may also be used to regenerate methionine in the methionine salvage pathway.

Methionine biosynthesis, aspartate => homoserine => methionine (module M00017, complete in this genome)
Step 1: L-Aspartate => 4-Phospho-L-aspartate. ATP + L-Aspartate <=> ADP + 4-Phospho-L-aspartate (R00480, EC 2.7.2.4). Catalysed by aspartate kinase: lysC (CSING_01005).
Step 2: 4-Phospho-L-aspartate => L-Aspartate 4-semialdehyde. L-Aspartate 4-semialdehyde + Orthophosphate + NADP+ <=> 4-Phospho-L-aspartate + NADPH + H+ (R02291, EC 1.2.1.11). Catalysed by aspartate-semialdehyde dehydrogenase: asd (CSING_01010).
Step 3: L-Aspartate 4-semialdehyde <=> L-Homoserine. L-Homoserine + NAD+ <=> L-Aspartate 4-semialdehyde + NADH + H+ (R01773, EC 1.1.1.3). Catalysed by homoserine dehydrogenase: hom (CSING_05735). Alternatively: L-Homoserine + NADP+ <=> L-Aspartate 4-semialdehyde + NADPH + H+ (R01775, EC 1.1.1.3). Catalysed by homoserine dehydrogenase: hom.
Step 4: L-Homoserine <=> O-Succinyl-L-homoserine. Succinyl-CoA + L-Homoserine <=> CoA + O-Succinyl-L-homoserine (R01777, EC 2.3.1.46). Catalysed by homoserine O-acetyltransferase/O-succinyltransferase: metX (CSING_02855).
Step 5: O-Succinyl-L-homoserine => L-Cystathionine. O-Succinyl-L-homoserine + L-Cysteine <=> L-Cystathionine + Succinate (R03260, EC 2.5.1.48). Catalysed by cystathionine gamma-synthase: metB (CSING_10590).
Step 6: From the product of step 3: L-Homoserine => O-Phospho-L-homoserine. ATP + L-Homoserine <=> ADP + O-Phospho-L-homoserine (R01771, EC 2.7.1.39). Catalysed by homoserine kinase: thrB (CSING_05740).
Step 7: O-Phospho-L-homoserine => L-Cystathionine. Reaction R13363. No gene is listed for this step.
Step 8: L-Cystathionine => L-Homocysteine. L-Cystathionine + H2O <=> L-Homocysteine + Ammonia + Pyruvate (R01286, EC 4.4.1.13). Catalysed by cysteine-S-conjugate beta-lyase: metC (CSING_10100).
Step 9: L-Homocysteine => L-Methionine. 5-Methyltetrahydropteroyltri-L-glutamate + L-Homocysteine <=> Tetrahydropteroyltri-L-glutamate + L-Methionine (R04405, EC 2.1.1.14). Catalysed by 5-methyltetrahydropteroyltriglutamate--homocysteine methyltransferase: metE (CSING_00105), yhcE (CSING_08895).

Cysteine biosynthesis, serine => cysteine (module M00021, complete in this genome)
Step 1: L-Serine <=> O-Acetyl-L-serine. L-Serine + Acetyl-CoA <=> O-Acetyl-L-serine + CoA (R00586, EC 2.3.1.30). Catalysed by serine O-acetyltransferase: cysE (CSING_11065).
Step 2: O-Acetyl-L-serine + Hydrogen sulfide => L-Cysteine. O-Acetyl-L-serine + Hydrogen sulfide <=> L-Cysteine + Acetate (R00897, EC 2.5.1.47). Catalysed by cysteine synthase: cysK (CSING_11060).

Cysteine biosynthesis, methionine => cysteine (module M00609, partly present)
Step 1: L-Methionine => S-Adenosyl-L-methionine. Orthophosphate + Diphosphate + S-Adenosyl-L-methionine <=> ATP + L-Methionine + H2O (R00177, EC 2.5.1.6). Catalysed by S-adenosylmethionine synthetase: metK (CSING_06570).
Step 2: S-Adenosyl-L-methionine => S-Adenosyl-L-homocysteine. Reaction R10404. No gene is listed for this step.
Step 3: S-Adenosyl-L-homocysteine => S-Ribosyl-L-homocysteine. S-Adenosyl-L-homocysteine + H2O <=> S-Ribosyl-L-homocysteine + Adenine (R00194, EC 3.2.2.9). Catalysed by adenosylhomocysteine nucleosidase: CSING_12055.
Step 4: S-Ribosyl-L-homocysteine => L-Homocysteine. S-Ribosyl-L-homocysteine <=> (S)-4,5-Dihydroxypentane-2,3-dione + L-Homocysteine (R01291, EC 4.4.1.21). Catalysed by S-ribosylhomocysteine lyase: CSING_01575.
Step 5: L-Homocysteine => L-Cystathionine. Reaction R10305. No gene is listed for this step.
Step 6: L-Cystathionine <=> L-Cysteine. Reaction R01001. No gene is listed for this step.

Further reactions
* 5'-Methylthioadenosine => 5-Methylthio-D-ribose. 5'-Methylthioadenosine + H2O <=> Adenine + 5-Methylthio-D-ribose (R01401, EC 3.2.2.9). Catalysed by adenosylhomocysteine nucleosidase: CSING_12055.
* 5'-Methylthioadenosine => S-Methyl-5-thio-D-ribose 1-phosphate. 5'-Methylthioadenosine + Orthophosphate <=> Adenine + S-Methyl-5-thio-D-ribose 1-phosphate (R01402, EC 2.4.2.28). Catalysed by purine-nucleoside/S-methyl-5'-thioadenosine phosphorylase / adenosine deaminase: CSING_09055.
* S-Adenosyl-L-methionine => S-Adenosyl-L-homocysteine. S-Adenosyl-L-methionine + DNA cytosine <=> S-Adenosyl-L-homocysteine + 5-Methylcytosine in DNA (R04858, EC 2.1.1.37). Catalysed by DNA (cytosine-5)-methyltransferase 1: naeIM (CSING_04370).
* Methanethiol => L-Methionine. O-Acetyl-L-homoserine + Methanethiol <=> L-Methionine + Acetate (R00651, EC 2.5.1.49). Catalysed by O-acetylhomoserine (thiol)-lyase: CSING_02860.
* L-Homocysteine => L-Methionine. S-Methyl-L-methionine + L-Homocysteine <=> 2 L-Methionine (R11063, EC 2.1.1.10). Catalysed by homocysteine S-methyltransferase: mmuM (CSING_03435).
* L-Homoserine => O-Acetyl-L-homoserine. Acetyl-CoA + L-Homoserine <=> CoA + O-Acetyl-L-homoserine (R01776, EC 2.3.1.31). Catalysed by homoserine O-acetyltransferase/O-succinyltransferase: metX.
* O-Acetyl-L-homoserine => L-Homocysteine. O-Acetyl-L-homoserine + Hydrogen sulfide <=> L-Homocysteine + Acetate (R01287, EC 2.5.1.49). Catalysed by O-acetylhomoserine (thiol)-lyase: CSING_02860.
* O-Acetyl-L-homoserine => L-Homocysteine. O-Acetyl-L-homoserine + Thiosulfate + Thioredoxin + H+ <=> L-Homocysteine + Sulfite + Thioredoxin disulfide + Acetate (R02026). Catalysed by cystathionine gamma-synthase: metB; O-acetylhomoserine (thiol)-lyase: CSING_02860.
* O-Acetyl-L-homoserine => L-Cystathionine. O-Acetyl-L-homoserine + L-Cysteine <=> L-Cystathionine + Acetate (R03217, EC 2.5.1.48). Catalysed by cystathionine gamma-synthase: metB.
* O-Succinyl-L-homoserine => 2-Oxobutanoate. O-Succinyl-L-homoserine + H2O <=> 2-Oxobutanoate + Succinate + Ammonia (R00999, EC 2.5.1.48). Catalysed by cystathionine gamma-synthase: metB.
* 2-Oxobutanoate <=> (S)-2-Aminobutanoate. (S)-2-Aminobutanoate + 2-Oxoglutarate <=> 2-Oxobutanoate + L-Glutamate (R10991, EC 2.6.1.42). Catalysed by branched-chain amino acid aminotransferase: ilvE (CSING_09255).
* O-Succinyl-L-homoserine => L-Homocysteine. O-Succinyl-L-homoserine + Hydrogen sulfide <=> L-Homocysteine + Succinate (R01288, EC 2.5.1.48). Catalysed by cystathionine gamma-synthase: metB.
* L-Cysteine <=> Pyruvate. L-Cysteine + H2O <=> Hydrogen sulfide + Pyruvate + Ammonia (R00782, EC 4.4.1.13). Catalysed by cysteine-S-conjugate beta-lyase: metC.
* Mercaptopyruvate => 3-Mercaptolactate. 3-Mercaptolactate + NAD+ <=> Mercaptopyruvate + NADH + H+ (R03104, EC 1.1.1.27). Catalysed by L-lactate dehydrogenase: ldh (CSING_12550).
* Mercaptopyruvate => Pyruvate. Mercaptopyruvate + Thioredoxin <=> Hydrogen sulfide + Pyruvate + Thioredoxin disulfide (R03105, EC 2.8.1.2). Catalysed by thiosulfate/3-mercaptopyruvate sulfurtransferase: thtR (CSING_03045), sseB1 (CSING_11955).
* L-Cystine => Thiocysteine. L-Cystine + H2O <=> Pyruvate + Ammonia + Thiocysteine (R02408, EC 4.4.1.13). Catalysed by cysteine-S-conjugate beta-lyase: metC.
* L-Serine => Dehydroalanine. L-Serine <=> Dehydroalanine + H2O (R00590, EC 4.3.1.17). Catalysed by L-serine dehydratase: tdcG (CSING_07665).
* O-Phospho-L-serine <=> 3-Phosphonooxypyruvate. O-Phospho-L-serine + 2-Oxoglutarate <=> 3-Phosphonooxypyruvate + L-Glutamate (R04173, EC 2.6.1.52). Catalysed by phosphoserine aminotransferase: serC (CSING_04315).
* 3-Phosphonooxypyruvate <=> 3-Phospho-D-glycerate. 3-Phospho-D-glycerate + NAD+ <=> 3-Phosphonooxypyruvate + NADH + H+ (R01513, EC 1.1.1.95). Catalysed by D-3-phosphoglycerate dehydrogenase / 2-oxoglutarate reductase: serA (CSING_06200).
* O-Phospho-L-serine => L-Cysteine. O-Phospho-L-serine + Hydrogen sulfide <=> L-Cysteine + Orthophosphate (R07274, EC 2.5.1.47). Catalysed by cysteine synthase: cysK.
* (2R)-3-Sulfolactate <=> 3-Sulfopyruvate. (2R)-3-Sulfolactate + NAD+ <=> 3-Sulfopyruvate + NADH + H+ (R07136, EC 1.1.1.37). Catalysed by malate dehydrogenase: mdh (CSING_10430).

Compounds on the reference map, across all species
S-Adenosyl-L-methionine; S-Adenosyl-L-homocysteine; Pyruvate; L-Alanine; L-Aspartate; Glutathione; Sulfate; L-Serine; L-Methionine; Sulfite; L-Cysteine; 2-Oxobutanoate; L-Homocysteine; 5'-Methylthioadenosine; 3-Phospho-D-glycerate; L-Homoserine; Hydrogen sulfide; Methanethiol; L-Aspartate 4-semialdehyde; L-Cystine; L-Cysteate; 3-Sulfino-L-alanine; D-Cysteine; Mercaptopyruvate; O-Acetyl-L-serine; O-Phospho-L-serine; O-Acetyl-L-homoserine; O-Phospho-L-homoserine; O-Succinyl-L-homoserine; S-Adenosylmethioninamine; 4-Methylthio-2-oxobutanoic acid; 1-Aminocyclopropane-1-carboxylate; L-Homocystine; Thiocysteine; Dehydroalanine; L-Cystathionine; (S)-2-Aminobutanoate; L-Methionine S-oxide; 4-Phospho-L-aspartate; 5-Methylthio-D-ribose; N-Formylmethionine; 3-Phosphonooxypyruvate; S-Inosyl-L-homocysteine; S-Ribosyl-L-homocysteine; S-Methyl-5-thio-D-ribose 1-phosphate; S-Methyl-5-thio-D-ribulose 1-phosphate; Nicotianamine; Aminoacyl-L-methionine; S-Glutathionyl-L-cysteine; 3-Sulfinylpyruvate; 3-Sulfopyruvate; 3-Mercaptolactate; S-Sulfo-L-cysteine; Ethylene; 3-(Methylthio)propanoate; Sulfur dioxide; 1-Deoxy-D-xylulose 5-phosphate; HSO3-; (S)-3-Sulfolactate; (2R)-3-Sulfolactate; 1,2-Dihydroxy-5-(methylthio)pent-1-en-3-one; 2,3-Diketo-5-methylthiopentyl-1-phosphate; 2-Hydroxy-3-keto-5-methylthiopentenyl-1-phosphate; N-Acyl-L-homoserine lactone; 5'-S-Methyl-5'-thioinosine; gamma-L-Glutamyl-L-2-aminobutyrate; Ophthalmate; S-Methyl-1-thio-D-xylulose 5-phosphate

Modules complete in this genome
* Cysteine biosynthesis, serine => cysteine (M00021)
* Methionine biosynthesis, aspartate => homoserine => methionine (M00017)

Related pathways
* Glycolysis / Gluconeogenesis; Alanine, aspartate and glutamate metabolism; Glycine, serine and threonine metabolism; Valine, leucine and isoleucine biosynthesis; Taurine and hypotaurine metabolism; Glutathione metabolism; Pyruvate metabolism; Propanoate metabolism; Pantothenate and CoA biosynthesis; Terpenoid backbone biosynthesis; Sulfur metabolism
